Organism: Photobacterium profundum SS9, genome GCF_000196255.1 (Gammaproteobacteria); 6 of 6 orthologous groups of one pathway present.

- RnfA, Na+-translocating ferredoxin:NAD+ oxidoreductase RNF, RnfA subunit (COG4657; EC 7.2.1.2): PBPR_RS13030 (WP_006233069.1, 193 aa)
- RnfB, Na+-translocating ferredoxin:NAD+ oxidoreductase RNF, RnfB subunit (COG2878; EC 7.2.1.2): PBPR_RS13035 (WP_011219221.1, 192 aa)
- RnfC, Na+-translocating ferredoxin:NAD+ oxidoreductase  RNF, RnfC subunit (COG4656; EC 7.2.1.2): PBPR_RS13040 (WP_011219222.1, 761 aa)
- RnfD, Na+-translocating ferredoxin:NAD+ oxidoreductase  RNF, RnfD subunit (COG4658; EC 7.2.1.2): PBPR_RS13045 (WP_011219223.1, 349 aa)
- RnfE, Na+-translocating ferredoxin:NAD+ oxidoreductase  RNF, RnfE subunit (COG4660; EC 7.2.1.2): PBPR_RS13055 (WP_011219225.1, 233 aa)
- RnfG, Na+-translocating ferredoxin:NAD+ oxidoreductase RNF, RnfG subunit (COG4659; EC 7.2.1.2): PBPR_RS13050 (WP_011219224.1, 211 aa), PBPR_RS27480 (WP_041395448.1, 412 aa)

Pathway or system: Na+-translocating Fd:NADH oxidoreductase.
